# Lipoic acid metabolism - Radiobacillus deserti
KEGG pathway aqt00785
Organism: Radiobacillus deserti (Prokaryotes > Bacteria > Bacilli > Radiobacillus)
Genes are placed on KEGG's reference pathway by orthology. The organism may not use every step.
Class: Metabolism > Metabolism of cofactors and vitamins

## Pyruvate oxidation, pyruvate => acetyl-CoA (module M00307, complete in this genome)
(1) Pyruvate + Thiamin diphosphate => 2-(alpha-Hydroxyethyl)thiamine diphosphate. Pyruvate + Thiamin diphosphate <=> 2-(alpha-Hydroxyethyl)thiamine diphosphate + CO2 (R00014, EC 1.2.4.1). Catalysed by pyruvate dehydrogenase E1 component subunit alpha: pdhA (FN924_07585); pyruvate dehydrogenase E1 component subunit beta: FN924_07590.
(2) 2-(alpha-Hydroxyethyl)thiamine diphosphate + Enzyme N6-(lipoyl)lysine <=> [Dihydrolipoyllysine-residue acetyltransferase] S-acetyldihydrolipoyllysine + Thiamin diphosphate (R03270, EC 1.2.4.1). Catalysed by pyruvate dehydrogenase E1 component subunit alpha: pdhA; pyruvate dehydrogenase E1 component subunit beta: FN924_07590.
(3) [Dihydrolipoyllysine-residue acetyltransferase] S-acetyldihydrolipoyllysine => Acetyl-CoA + Enzyme N6-(dihydrolipoyl)lysine. Acetyl-CoA + Enzyme N6-(dihydrolipoyl)lysine <=> CoA + [Dihydrolipoyllysine-residue acetyltransferase] S-acetyldihydrolipoyllysine (R02569, EC 2.3.1.12). Catalysed by pyruvate dehydrogenase E2 component (dihydrolipoyllysine-residue acetyltransferase): FN924_07595.
- Alternative to steps 1-3: Pyruvate => Acetyl-CoA. Pyruvate + CoA + NAD+ <=> Acetyl-CoA + CO2 + NADH + H+ (R00209, EC 1.2.1.104). Catalysed by pyruvate dehydrogenase E1 component subunit alpha: pdhA; pyruvate dehydrogenase E1 component subunit beta: FN924_07590; dihydrolipoyl dehydrogenase: lpdA (FN924_07600), lpdA (FN924_10315); pyruvate dehydrogenase E2 component (dihydrolipoyllysine-residue acetyltransferase): FN924_07595.
(4) Enzyme N6-(dihydrolipoyl)lysine <=> Enzyme N6-(lipoyl)lysine. Enzyme N6-(dihydrolipoyl)lysine + NAD+ <=> Enzyme N6-(lipoyl)lysine + NADH + H+ (R07618, EC 1.8.1.4). Catalysed by dihydrolipoyl dehydrogenase: lpdA.

## Glycine cleavage system (module M00621, complete in this genome)
(1) Glycine + Lipoylprotein <=> [Protein]-S8-aminomethyldihydrolipoyllysine + CO2 (R03425, EC 1.4.4.2). Catalysed by glycine cleavage system P protein (glycine dehydrogenase) subunit 1: FN924_10515; glycine cleavage system P protein (glycine dehydrogenase) subunit 2: FN924_10510.
(2) [Protein]-S8-aminomethyldihydrolipoyllysine + Tetrahydrofolate <=> Dihydrolipoylprotein + 5,10-Methylenetetrahydrofolate + Ammonia (R04125, EC 2.1.2.10). Catalysed by glycine cleavage system T protein (aminomethyltransferase): gcvT (FN924_10520).
(3) Dihydrolipoylprotein <=> Lipoylprotein. Dihydrolipoylprotein + NAD+ <=> Lipoylprotein + NADH + H+ (R03815, EC 1.8.1.4). Catalysed by dihydrolipoyl dehydrogenase: lpdA.
(4) From the substrate of step 2: Glycine + Tetrahydrofolate => Ammonia + 5,10-Methylenetetrahydrofolate. Glycine + Tetrahydrofolate + NAD+ <=> 5,10-Methylenetetrahydrofolate + Ammonia + CO2 + NADH + H+ (R01221, EC 1.4.1.27). Catalysed by glycine cleavage system P protein (glycine dehydrogenase) subunit 1: FN924_10515; glycine cleavage system P protein (glycine dehydrogenase) subunit 2: FN924_10510; dihydrolipoyl dehydrogenase: lpdA; glycine cleavage system T protein (aminomethyltransferase): gcvT; glycine cleavage system H protein: gcvH (FN924_12915).

## Further reactions
- Dihydrolipoylprotein => Enzyme N6-(dihydrolipoyl)lysine. Dihydrolipoylprotein + Lipoyl-carrier protein E2 <=> Glycine cleavage system H + Enzyme N6-(dihydrolipoyl)lysine (R12432, EC 2.3.1.204). Catalysed by lipoyl-[GcvH]:protein N-lipoyltransferase: FN924_16885.
- 2-Oxoglutarate + Thiamin diphosphate => 3-Carboxy-1-hydroxypropyl-ThPP. 2-Oxoglutarate + Thiamin diphosphate <=> 3-Carboxy-1-hydroxypropyl-ThPP + CO2 (R00621, EC 1.2.4.2). Catalysed by 2-oxoglutarate dehydrogenase E1 component: FN924_05080.
- 3-Carboxy-1-hydroxypropyl-ThPP + Enzyme N6-(lipoyl)lysine <=> [Dihydrolipoyllysine-residue succinyltransferase] S-succinyldihydrolipoyllysine + Thiamin diphosphate (R03316, EC 1.2.4.2). Catalysed by 2-oxoglutarate dehydrogenase E1 component: FN924_05080.
- Links Thiamin diphosphate + 3-Methyl-2-oxobutanoic acid and 2-Methyl-1-hydroxypropyl-ThPP. 3-Methyl-2-oxobutanoic acid + Thiamin diphosphate <=> 2-Methyl-1-hydroxypropyl-ThPP + CO2 (R07599, EC 1.2.4.4). Catalysed by 2-oxoisovalerate dehydrogenase E1 component subunit alpha: FN924_10310; 2-oxoisovalerate dehydrogenase E1 component subunit beta: FN924_10305.
- Links 2-Methyl-1-hydroxypropyl-ThPP + Enzyme N6-(lipoyl)lysine and Thiamin diphosphate + [Dihydrolipoyllysine-residue (2-methylpropanoyl)transferase] S-(2-methylpropanoyl)dihydrolipoyllysine. 2-Methyl-1-hydroxypropyl-ThPP + Enzyme N6-(lipoyl)lysine <=> [Dihydrolipoyllysine-residue (2-methylpropanoyl)transferase] S-(2-methylpropanoyl)dihydrolipoyllysine + Thiamin diphosphate (R07600, EC 1.2.4.4). Catalysed by 2-oxoisovalerate dehydrogenase E1 component subunit alpha: FN924_10310; 2-oxoisovalerate dehydrogenase E1 component subunit beta: FN924_10305.
- Links Thiamin diphosphate + 4-Methyl-2-oxopentanoate and 3-Methyl-1-hydroxybutyl-ThPP. 4-Methyl-2-oxopentanoate + Thiamin diphosphate <=> 3-Methyl-1-hydroxybutyl-ThPP + CO2 (R07601, EC 1.2.4.4). Catalysed by 2-oxoisovalerate dehydrogenase E1 component subunit alpha: FN924_10310; 2-oxoisovalerate dehydrogenase E1 component subunit beta: FN924_10305.
- Links 3-Methyl-1-hydroxybutyl-ThPP + Enzyme N6-(lipoyl)lysine and Thiamin diphosphate + [Dihydrolipoyllysine-residue (2-methylpropanoyl)transferase] S-(3-methylbutanoyl)dihydrolipoyllysine. 3-Methyl-1-hydroxybutyl-ThPP + Enzyme N6-(lipoyl)lysine <=> [Dihydrolipoyllysine-residue (2-methylpropanoyl)transferase] S-(3-methylbutanoyl)dihydrolipoyllysine + Thiamin diphosphate (R07602, EC 1.2.4.4). Catalysed by 2-oxoisovalerate dehydrogenase E1 component subunit alpha: FN924_10310; 2-oxoisovalerate dehydrogenase E1 component subunit beta: FN924_10305.
- Links Thiamin diphosphate + (S)-3-Methyl-2-oxopentanoic acid and 2-Methyl-1-hydroxybutyl-ThPP. (S)-3-Methyl-2-oxopentanoic acid + Thiamin diphosphate <=> 2-Methyl-1-hydroxybutyl-ThPP + CO2 (R07603, EC 1.2.4.4). Catalysed by 2-oxoisovalerate dehydrogenase E1 component subunit alpha: FN924_10310; 2-oxoisovalerate dehydrogenase E1 component subunit beta: FN924_10305.
- Links 2-Methyl-1-hydroxybutyl-ThPP + Enzyme N6-(lipoyl)lysine and Thiamin diphosphate + [Dihydrolipoyllysine-residue (2-methylpropanoyl)transferase] S-(2-methylbutanoyl)dihydrolipoyllysine. 2-Methyl-1-hydroxybutyl-ThPP + Enzyme N6-(lipoyl)lysine <=> [Dihydrolipoyllysine-residue (2-methylpropanoyl)transferase] S-(2-methylbutanoyl)dihydrolipoyllysine + Thiamin diphosphate (R07604, EC 1.2.4.4). Catalysed by 2-oxoisovalerate dehydrogenase E1 component subunit alpha: FN924_10310; 2-oxoisovalerate dehydrogenase E1 component subunit beta: FN924_10305.
- [Dihydrolipoyllysine-residue succinyltransferase] S-glutaryldihydrolipoyllysine => Enzyme N6-(dihydrolipoyl)lysine + Glutaryl-CoA. Glutaryl-CoA + Enzyme N6-(dihydrolipoyl)lysine <=> CoA + [Dihydrolipoyllysine-residue succinyltransferase] S-glutaryldihydrolipoyllysine (R02571, EC 2.3.1.61). Catalysed by 2-oxoglutarate dehydrogenase E2 component (dihydrolipoamide succinyltransferase): odhB (FN924_05085).
- [Dihydrolipoyllysine-residue succinyltransferase] S-succinyldihydrolipoyllysine => Succinyl-CoA + Enzyme N6-(dihydrolipoyl)lysine. Succinyl-CoA + Enzyme N6-(dihydrolipoyl)lysine <=> CoA + [Dihydrolipoyllysine-residue succinyltransferase] S-succinyldihydrolipoyllysine (R02570, EC 2.3.1.61). Catalysed by 2-oxoglutarate dehydrogenase E2 component (dihydrolipoamide succinyltransferase): odhB.
- (R)-Lipoate => Lipoyl-AMP. ATP + (R)-Lipoate <=> Diphosphate + Lipoyl-AMP (R07770, EC 6.3.1.20). Catalysed by lipoate---protein ligase: FN924_05895.
- Octanoic acid => [Lipoyl-carrier protein E2]-N6-octanoyl-L-lysine. ATP + Octanoic acid + Lipoyl-carrier protein E2 <=> [Lipoyl-carrier protein E2]-N6-octanoyl-L-lysine + AMP + Diphosphate (R12429, EC 6.3.1.20). Catalysed by lipoate---protein ligase: FN924_05895.
- (R)-Lipoate => Lipoylprotein. ATP + (R)-Lipoate + Glycine cleavage system H <=> Lipoylprotein + AMP + Diphosphate (R12433, EC 6.3.1.20). Catalysed by lipoate---protein ligase: FN924_05895.
- Dihydrolipoate => Dihydrolipoyl-AMP. ATP + Dihydrolipoate <=> Dihydrolipoyl-AMP + Diphosphate (R12434). Catalysed by lipoate---protein ligase: FN924_05895.
- (R)-Lipoate => Enzyme N6-(lipoyl)lysine. ATP + (R)-Lipoate + Lipoyl-carrier protein E2 <=> Enzyme N6-(lipoyl)lysine + AMP + Diphosphate (R12449, EC 6.3.1.20). Catalysed by lipoate---protein ligase: FN924_05895.

## Compounds on the reference map, across all species
CO2; Ammonia; Pyruvate; Acetyl-CoA; 2-Oxoglutarate; Glycine; Thiamin diphosphate; Succinyl-CoA; Tetrahydrofolate; 3-Methyl-2-oxobutanoic acid; 5,10-Methylenetetrahydrofolate; 4-Methyl-2-oxopentanoate; 2-Oxoadipate; Glutaryl-CoA; 2-Methylpropanoyl-CoA; (S)-3-Methyl-2-oxopentanoic acid; [Protein]-S8-aminomethyldihydrolipoyllysine; Octanoyl-CoA; Lipoylprotein; Dihydrolipoate; 3-Methylbutanoyl-CoA; Dihydrolipoylprotein; 2-(alpha-Hydroxyethyl)thiamine diphosphate; 3-Carboxy-1-hydroxypropyl-ThPP; Octanoyl-[acp]; [Dihydrolipoyllysine-residue succinyltransferase] S-glutaryldihydrolipoyllysine; Octanoic acid; Enzyme N6-(lipoyl)lysine; Enzyme N6-(dihydrolipoyl)lysine; 3-Methyl-1-hydroxybutyl-ThPP; [Dihydrolipoyllysine-residue (2-methylpropanoyl)transferase] S-(3-methylbutanoyl)dihydrolipoyllysine; 2-Methyl-1-hydroxypropyl-ThPP; [Dihydrolipoyllysine-residue (2-methylpropanoyl)transferase] S-(2-methylpropanoyl)dihydrolipoyllysine; 2-Methyl-1-hydroxybutyl-ThPP; [Dihydrolipoyllysine-residue (2-methylpropanoyl)transferase] S-(2-methylbutanoyl)dihydrolipoyllysine; (S)-2-Methylbutanoyl-CoA; Lipoyl-AMP; (R)-Lipoate; [Dihydrolipoyllysine-residue succinyltransferase] S-succinyldihydrolipoyllysine; [Dihydrolipoyllysine-residue acetyltransferase] S-acetyldihydrolipoyllysine; [Glycine cleavage system H]-N6-octanoyl-L-lysine; [Lipoyl-carrier protein E2]-N6-octanoyl-L-lysine; Dihydrolipoyl-AMP; 4-Carboxy-1-hydroxybutyryl-ThPP

## Modules complete in this genome
- Glycine cleavage system (M00621)
- Pyruvate oxidation, pyruvate => acetyl-CoA (M00307)

## Related pathways
- Citrate cycle (TCA cycle); Fatty acid biosynthesis; Glycine, serine and threonine metabolism; Valine, leucine and isoleucine degradation; Lysine degradation; Pyruvate metabolism
